One subsystem of Gemmobacter-aquarius (paromita98/RECONSTRUCTION-OF-GENOME-SCALE-METABOLIC-MODEL), a genome-scale metabolic model of Paragemmobacter aquarius: 5 reactions and 1 gene.

- L-Serine -> Pyruvate + NH3 in the cytosol. L-serine ammonia-lyase (EC 4.3.1.17, 4.2.1.13), no gene assigned.
- L-Serine <-> H2O + Dehydroalanine in the cytosol. L-Serine hydro-lyase (deaminating) (EC 4.3.1.17, 4.2.1.13), no gene assigned.
- H2O + Dehydroalanine -> Pyruvate + NH3 in the cytosol. 2-Aminoacrylate aminohydrolase (EC 4.3.1.17, 4.2.1.13), no gene assigned.
- H2O + Glycine + 5-10-Methylenetetrahydrofolate <-> L-Serine + Tetrahydrofolate in the cytosol. 5,10-Methylenetetrahydrofolate:glycine hydroxymethyltransferase (EC 2.1.2.1), encoded by NZ_CP028918_1_2779116_2780372.
- L-Serine + H4MPT -> H2O + Glycine + 5,10-Methylenetetrahydromethanopterin in the cytosol. 5,10-methylenetetrahydromethanopterin:glycine hydroxymethyltransferase (EC 2.1.2.1), encoded by NZ_CP028918_1_2779116_2780372. Closed in the default model.

Subsystem: glycine betaine degradation III